# Spliceosome - Hipposideros armiger (great roundleaf bat)
KEGG pathway hai03040
Organism: Hipposideros armiger (great roundleaf bat) (Eukaryotes > Animals > Mammals > Chiroptera)
Genes are placed on KEGG's reference pathway by orthology. The organism may not use every step.
Class: Genetic Information Processing > Transcription

After transcription, eukaryotic mRNA precursors contain protein-coding exons and noncoding introns. In the following splicing, introns are excised and exons are joined by a macromolecular complex, the spliceosome. The standard spliceosome is made up of five small nuclear ribonucleoproteins (snRNPs), U1, U2, U4, U5, and U6 snRNPs, and several spliceosome-associated proteins (SAPs). Spliceosomes are not a simple stable complex, but a dynamic family of particles that assemble on the mRNA precursor and help fold it into a conformation that allows transesterification to proceed. Various spliceosome forms (e.g. A-, B- and C-complexes) have been identified.

Genes
  109373045: heat shock 70 kDa protein 1-like [K03283]
  HSPA1L (109373092): heat shock 70 kDa protein 1-like [K03283]
  109373093: heat shock 70 kDa protein 1 [K03283]
  HSPA8 (109377184): heat shock cognate 71 kDa protein [K03283]
  109388987: LOW QUALITY PROTEIN: heat shock cognate 71 kDa protein-like [K03283]
  SNW1 (109381535): SNW domain-containing protein 1 [K06063]
  PPIE (109390930): peptidyl-prolyl cis-trans isomerase E isoform X1 [K09564; EC 5.2.1.8]
  PPIH (109383437): peptidyl-prolyl cis-trans isomerase H isoform X1 [K09567; EC 5.2.1.8]
  PRPF19 (109389962): pre-mRNA-processing factor 19 [K10599; EC 2.3.2.27]
  109371461: small nuclear ribonucleoprotein-associated protein B [K11086]
  SNRPB (109384366): small nuclear ribonucleoprotein-associated proteins B and B' [K11086]
  SNRPD3 (109394899): small nuclear ribonucleoprotein Sm D3 [K11088]
  SNRPA (109374853): U1 small nuclear ribonucleoprotein A [K11091]
  SNRPA1 (109380393): U2 small nuclear ribonucleoprotein A' [K11092]
  SNRNP70 (109391070): U1 small nuclear ribonucleoprotein 70 kDa isoform X1 [K11093]
  SNRPB2 (109373689): U2 small nuclear ribonucleoprotein B'' isoform X1 [K11094]
  SNRPC (109392462): U1 small nuclear ribonucleoprotein C isoform X1 [K11095]
  109375216: small nuclear ribonucleoprotein Sm D2 [K11096]
  SNRPE (109386444): small nuclear ribonucleoprotein E [K11097]
  SNRPF (109382293): small nuclear ribonucleoprotein F [K11098]
  109385754: small nuclear ribonucleoprotein F-like [K11098]
  SNRPG (109385415): small nuclear ribonucleoprotein G [K11099]
  SART1 (109384292): U4/U6.U5 tri-snRNP-associated protein 1 isoform X1 [K11984]
  LSM2 (109373094): U6 snRNA-associated Sm-like protein LSm2 [K12621]
  LSM3 (109384563): U6 snRNA-associated Sm-like protein LSm3 [K12622]
  LSM4 (109382482): U6 snRNA-associated Sm-like protein LSm4 isoform X1 [K12623]
  LSM5 (109374305): U6 snRNA-associated Sm-like protein LSm5 [K12624]
  109393121: U6 snRNA-associated Sm-like protein LSm6 [K12625]
  109393122: U6 snRNA-associated Sm-like protein LSm6 [K12625]
  LSM7 (109390601): U6 snRNA-associated Sm-like protein LSm7 [K12626]
  LSM8 (109377627): LSM8 homolog, U6 small nuclear RNA associated [K12627]
  PRPF4 (109379351): U4/U6 small nuclear ribonucleoprotein Prp4 isoform X1 [K12662]
  PPIL1 (109395955): peptidyl-prolyl cis-trans isomerase-like 1 [K12733; EC 5.2.1.8]
  109378881: heterogeneous nuclear ribonucleoprotein A3 [K12741]
  109379041: heterogeneous nuclear ribonucleoprotein A1-like [K12741]
  109385364: heterogeneous nuclear ribonucleoprotein A1-like [K12741]
  HNRNPA1 (109391864): heterogeneous nuclear ribonucleoprotein A1 isoform X1 [K12741]
  DDX46 (109382619): probable ATP-dependent RNA helicase DDX46 isoform X1 [K12811; EC 5.6.2.7]
  DDX39B (109373086): spliceosome RNA helicase DDX39B [K12812; EC 5.6.2.7]
  DHX16 (109376103): putative pre-mRNA-splicing factor ATP-dependent RNA helicase DHX16 [K12813; EC 5.6.2.6]
  DHX38 (109389107): pre-mRNA-splicing factor ATP-dependent RNA helicase PRP16 [K12815; EC 5.6.2.6]
  CDC40 (109384742): pre-mRNA-processing factor 17 [K12816]
  PRPF18 (109393818): pre-mRNA-splicing factor 18 isoform X1 [K12817]
  DHX8 (109394981): ATP-dependent RNA helicase DHX8 isoform X1 [K12818; EC 5.6.2.6]
  SLU7 (109394219): pre-mRNA-splicing factor SLU7 [K12819]
  DHX15 (109382709): pre-mRNA-splicing factor ATP-dependent RNA helicase DHX15 [K12820; EC 5.6.2.6]
  PRPF40A (109384868): pre-mRNA-processing factor 40 homolog A isoform X1 [K12821]
  PRPF40B (109393228): pre-mRNA-processing factor 40 homolog B isoform X1 [K12821]
  RBM25 (109381546): RNA-binding protein 25 [K12822]
  DDX5 (109380301): probable ATP-dependent RNA helicase DDX5 [K12823; EC 5.6.2.7]
  TCERG1 (109393843): transcription elongation regulator 1 isoform X1 [K12824]
  SF3A1 (109383087): splicing factor 3A subunit 1 [K12825]
  SF3A2 (109390614): splicing factor 3A subunit 2 [K12826]
  SF3A3 (109391381): splicing factor 3A subunit 3 [K12827]
  SF3B1 (109379214): splicing factor 3B subunit 1 isoform X1 [K12828]
  SF3B2 (109384232): splicing factor 3B subunit 2 isoform X1 [K12829]
  SF3B3 (109388722): splicing factor 3B subunit 3 [K12830]
  SF3B4 (109372247): splicing factor 3B subunit 4 [K12831]
  SF3B5 (109388762): splicing factor 3B subunit 5 [K12832]
  SF3B6 (109386620): splicing factor 3B subunit 6 [K12833]
  PHF5A (109392245): PHD finger-like domain-containing protein 5A [K12834]
  DDX42 (109380262): ATP-dependent RNA helicase DDX42 [K12835; EC 5.6.2.7]
  U2AF1 (109395198): splicing factor U2AF 35 kDa subunit isoform X1 [K12836]
  U2AF2 (109373765): splicing factor U2AF 65 kDa subunit isoform X1 [K12837]
  PUF60 (109390866): poly(U)-binding-splicing factor PUF60 isoform X1 [K12838]
  SMNDC1 (109384893): survival of motor neuron-related-splicing factor 30 [K12839]
  RBM17 (109383791): splicing factor 45 [K12840]
  CHERP (109382471): calcium homeostasis endoplasmic reticulum protein isoform X1 [K12841]
  U2SURP (109390462): U2 snRNP-associated SURP motif-containing protein isoform X1 [K12842]
  PRPF3 (109372282): U4/U6 small nuclear ribonucleoprotein Prp3 isoform X1 [K12843]
  PRPF31 (109372467): U4/U6 small nuclear ribonucleoprotein Prp31 [K12844]
  SNU13 (109377513): NHP2-like protein 1 [K12845]
  SNRNP27 (109385375): U4/U6.U5 small nuclear ribonucleoprotein 27 kDa protein [K12846]
  USP39 (109371330): U4/U6.U5 tri-snRNP-associated protein 2 [K12847]
  ZMAT2 (109393775): zinc finger matrin-type protein 2 [K12848]
  PRPF38A (109372576): pre-mRNA-splicing factor 38A isoform X1 [K12849]
  109373600: pre-mRNA-splicing factor 38A [K12849]
  PRPF38B (109374300): pre-mRNA-splicing factor 38B [K12850]
  EFTUD2 (109394963): 116 kDa U5 small nuclear ribonucleoprotein component [K12852]
  SNRNP200 (109392009): U5 small nuclear ribonucleoprotein 200 kDa helicase [K12854; EC 5.6.2.6]
  PRPF6 (109380056): pre-mRNA-processing factor 6 [K12855]
  PRPF8 (109386892): pre-mRNA-processing-splicing factor 8 [K12856]
  SNRNP40 (109390472): U5 small nuclear ribonucleoprotein 40 kDa protein [K12857]
  DDX23 (109393271): probable ATP-dependent RNA helicase DDX23 [K12858; EC 5.6.2.7]
  TXNL4A (109383185): thioredoxin-like protein 4A isoform X1 [K12859]
  CDC5L (109382925): cell division cycle 5-like protein [K12860]
  BCAS2 (109391574): pre-mRNA-splicing factor SPF27 [K12861]
  PLRG1 (109382020): pleiotropic regulator 1 isoform X1 [K12862]
  CWC15 (109390559): spliceosome-associated protein CWC15 homolog [K12863]
  CTNNBL1 (109372133): beta-catenin-like protein 1 isoform X1 [K12864]
  PQBP1 (109374793): polyglutamine-binding protein 1 isoform X1 [K12865]
  WBP11 (109383149): WW domain-binding protein 11 [K12866]
  XAB2 (109396090): pre-mRNA-splicing factor SYF1 [K12867]
  SYF2 (109386714): pre-mRNA-splicing factor SYF2 [K12868]
  CRNKL1 (109388423): crooked neck-like protein 1 [K12869]
  ISY1 (109377763): pre-mRNA-splicing factor ISY1 homolog [K12870]
  CCDC12 (109376706): coiled-coil domain-containing protein 12 [K12871]
  RBM22 (109376860): pre-mRNA-splicing factor RBM22 [K12872]
  BUD31 (109379056): protein BUD31 homolog [K12873]
  AQR (109386236): intron-binding protein aquarius [K12874]
  ACIN1 (109393669): apoptotic chromatin condensation inducer in the nucleus isoform X1 [K12875]
  RBM8A (109373716): RNA-binding protein 8A isoform X1 [K12876]
  MAGOH (109395413): protein mago nashi homolog [K12877]
  THOC1 (109388823): THO complex subunit 1 [K12878]
  THOC2 (109390891): THO complex subunit 2 isoform X1 [K12879]
  THOC3 (109380176): THO complex subunit 3 [K12880]
  ALYREF (109393013): THO complex subunit 4 [K12881]
  NCBP1 (109386395): nuclear cap-binding protein subunit 1 isoform X1 [K12882]
  NCBP2 (109387622): nuclear cap-binding protein subunit 2 isoform X1 [K12883]
  HNRNPC (109374292): heterogeneous nuclear ribonucleoproteins C1/C2 isoform X1 [K12884]
  RBMX (109396174): RNA-binding motif protein, X chromosome isoform X1 [K12885]
  109372836: LOW QUALITY PROTEIN: heterogeneous nuclear ribonucleoprotein K-like [K12886]
  HNRNPK (109374626): heterogeneous nuclear ribonucleoprotein K isoform X1 [K12886]
  HNRNPM (109396082): heterogeneous nuclear ribonucleoprotein M isoform X1 [K12887]
  HNRNPU (109371381): heterogeneous nuclear ribonucleoprotein U isoform X1 [K12888]
  PCBP1 (109385410): poly(rC)-binding protein 1 [K12889]
  SRSF1 (109379802): serine/arginine-rich splicing factor 1 [K12890]
  SRSF2 (109383654): serine/arginine-rich splicing factor 2 [K12891]
  SRSF6 (109379958): serine/arginine-rich splicing factor 6 [K12893]
  SRSF5 (109382108): serine/arginine-rich splicing factor 5 [K12893]
  SRSF4 (109392089): serine/arginine-rich splicing factor 4 [K12893]
  SRSF7 (109385476): serine/arginine-rich splicing factor 7 isoform X1 [K12896]
  TRA2A (109387868): transformer-2 protein homolog alpha isoform X1 [K12897]
  TRA2B (109396839): transformer-2 protein homolog beta isoform X1 [K12897]
  SRSF10 (109386738): serine/arginine-rich splicing factor 10 isoform X1 [K12900]
  EIF4A3 (109383725): eukaryotic initiation factor 4A-III [K13025; EC 5.6.2.7]
  SF1 (109384279): splicing factor 1 isoform X1 [K13095]
  FUS (109374204): RNA-binding protein FUS isoform X1 [K13098]
  GPKOW (109374796): G patch domain and KOW motifs-containing protein [K13101]
  BUD13 (109385311): BUD13 homolog isoform X1 [K13106]
  RBMX2 (109388854): RNA-binding motif protein, X-linked 2 [K13107]
  SNIP1 (109391099): smad nuclear-interacting protein 1 [K13108]
  THOC5 (109383080): THO complex subunit 5 homolog isoform X1 [K13174]
  THOC6 (109377823): THO complex subunit 6 homolog [K13175]
  THOC7 (109371535): THO complex subunit 7 homolog isoform X1 [K13176]
  CASC3 (109380832): protein CASC3 [K14323]
  109374310: retinitis pigmentosa 9 protein [K19604]
  109396574: retinitis pigmentosa 9 protein-like [K19604]
  SRSF9 (109386188): serine/arginine-rich splicing factor 9 [K21123]
  CWC25 (109380649): pre-mRNA-splicing factor CWC25 [K28450]
  YJU2 (109382877): splicing factor YJU2 [K28527]
